One subsystem of EMBL GEMs Chlamydophila pneumoniae CWL029, a genome-scale metabolic model of Chlamydophila pneumoniae CWL029: 3 reactions and 2 genes.
The model file names no subsystems; reactions are grouped by the subsystem or pathway that their identifiers have in BiGG, VMH, KEGG or MetaCyc, so a group may be only a fragment of its pathway.

1. Inorganic diphosphatase, EC 3.6.1.1
   H2O + Diphosphate => H+ + 2 Phosphate  (cytosol)
   Genes: NP_224467.1

2. Inorganic triphosphatase, EC 3.6.1.25
   H2O + Inorganic triphosphate => H+ + Phosphate + Diphosphate  (cytosol)
   Genes: NP_224467.1

3. Phosphoenolpyruvate carboxykinase, EC 4.1.1.49
   ATP + Oxaloacetate => ADP + CO2 + Phosphoenolpyruvate  (cytosol)
   Genes: NP_225046.1

Subsystem: Anaplerotic Reactions